# Carbon fixation in photosynthetic organisms - Alkalihalobacillus sp. LMS39
KEGG pathway alkl00710
Organism: Alkalihalobacillus sp. LMS39 (Prokaryotes > Bacteria > Bacilli > Alkalihalobacillus)
The steps and any description are KEGG's general ones. This genome's genes are matched to them by orthology.
Class: Metabolism > Energy metabolism

## Reductive pentose phosphate cycle (Calvin cycle) (module M00165, partly present)
(1) CO2 + D-Ribulose 1,5-bisphosphate => 3-Phospho-D-glycerate. Reaction R00024. No gene is listed for this step.
(2) 3-Phospho-D-glycerate => 3-Phospho-D-glyceroyl phosphate. ATP + 3-Phospho-D-glycerate <=> ADP + 3-Phospho-D-glyceroyl phosphate (R01512, EC 2.7.2.3). Catalysed by phosphoglycerate kinase: MM271_21570.
(3) 3-Phospho-D-glyceroyl phosphate => D-Glyceraldehyde 3-phosphate. D-Glyceraldehyde 3-phosphate + Orthophosphate + NAD+ <=> 3-Phospho-D-glyceroyl phosphate + NADH + H+ (R01061, EC 1.2.1.12, 1.2.1.59). Catalysed by glyceraldehyde 3-phosphate dehydrogenase (phosphorylating): gap (MM271_21575); glyceraldehyde-3-phosphate dehydrogenase (NAD(P)+) (phosphorylating): MM271_19790. Alternatively: D-Glyceraldehyde 3-phosphate + Orthophosphate + NADP+ <=> 3-Phospho-D-glyceroyl phosphate + NADPH + H+ (R01063, EC 1.2.1.59). Catalysed by glyceraldehyde-3-phosphate dehydrogenase (NAD(P)+) (phosphorylating): MM271_19790.
(4) D-Glyceraldehyde 3-phosphate <=> Glycerone phosphate (R01015, EC 5.3.1.1). Catalysed by triosephosphate isomerase (TIM): tpiA (MM271_21565).
(5) D-Glyceraldehyde 3-phosphate + Glycerone phosphate => D-Fructose 1,6-bisphosphate. D-Fructose 1,6-bisphosphate <=> Glycerone phosphate + D-Glyceraldehyde 3-phosphate (R01068, EC 4.1.2.13). Catalysed by fructose-bisphosphate aldolase, class II: MM271_22830.
(6) D-Fructose 1,6-bisphosphate => D-Fructose 6-phosphate. D-Fructose 1,6-bisphosphate + H2O <=> D-Fructose 6-phosphate + Orthophosphate (R00762, EC 3.1.3.11). Catalysed by fructose-1,6-bisphosphatase II: glpX (MM271_22815).
(7) D-Fructose 6-phosphate + D-Glyceraldehyde 3-phosphate <=> D-Erythrose 4-phosphate + D-Xylulose 5-phosphate (R01067, EC 2.2.1.1). Catalysed by transketolase: tkt (MM271_02285), tkt (MM271_16155), tkt (MM271_17720).
(8) D-Erythrose 4-phosphate + Glycerone phosphate => Sedoheptulose 1,7-bisphosphate. Sedoheptulose 1,7-bisphosphate <=> Glycerone phosphate + D-Erythrose 4-phosphate (R01829, EC 4.1.2.13). Catalysed by fructose-bisphosphate aldolase, class II: MM271_22830.
(9) From the product of step 7: D-Erythrose 4-phosphate + D-Fructose 6-phosphate => Sedoheptulose 7-phosphate + D-Glyceraldehyde 3-phosphate. Sedoheptulose 7-phosphate + D-Glyceraldehyde 3-phosphate <=> D-Erythrose 4-phosphate + D-Fructose 6-phosphate (R08575, EC 2.2.1.2). Catalysed by transaldolase: fsa (MM271_17725), fsa (MM271_22825).
(10) From the product of step 8: Sedoheptulose 1,7-bisphosphate => Sedoheptulose 7-phosphate. Reaction R01845. No gene is listed for this step.
(11) Sedoheptulose 7-phosphate + D-Glyceraldehyde 3-phosphate <=> D-Ribose 5-phosphate + D-Xylulose 5-phosphate (R01641, EC 2.2.1.1). Catalysed by transketolase: tkt.
(12) D-Ribose 5-phosphate <=> D-Ribulose 5-phosphate (R01056, EC 5.3.1.6). Catalysed by ribose 5-phosphate isomerase B: rpiB (MM271_22720).
(13) From the product of step 11: D-Xylulose 5-phosphate => D-Ribulose 5-phosphate. D-Ribulose 5-phosphate <=> D-Xylulose 5-phosphate (R01529, EC 5.1.3.1). Catalysed by ribulose-phosphate 3-epimerase: rpe (MM271_16885).
(14) D-Ribulose 5-phosphate => D-Ribulose 1,5-bisphosphate. Reaction R01523. No gene is listed for this step.

## Further reactions
  Oxaloacetate => (S)-Malate. (S)-Malate + NAD+ <=> Oxaloacetate + NADH + H+ (R00342, EC 1.1.1.37). Catalysed by malate dehydrogenase: mdh (MM271_19835).
  Oxaloacetate => Phosphoenolpyruvate. ATP + Oxaloacetate <=> ADP + Phosphoenolpyruvate + CO2 (R00341, EC 4.1.1.49). Catalysed by phosphoenolpyruvate carboxykinase (ATP): pckA (MM271_20465).
